Pathway: Cationic antimicrobial peptide (CAMP) resistance - Shewanella polaris
KEGG pathway spol01503
Organism: Shewanella polaris (Prokaryotes > Bacteria > other Gammaproteobacteria > Shewanella)
The steps and any description are KEGG's general ones. This genome's genes are matched to them by orthology.
Class: Human Diseases > Drug resistance: antimicrobial

Cationic antimicrobial peptides (CAMPs) play an important role in host defense against microbial infection and are key components of the innate immune response. These are found among all classes of life ranging from prokaryotes to humans. In addition to the natural peptides, thousands of synthetic variants have been produced. CAMPs weaken the integrity of the bacterial inner and outer membranes and subsequently kill bacterial cells. On the other hand, bacteria have developed a number of mechanisms against CAMPs. These resistance mechanisms include decreased affinity to CAMPs by substitution of anionic cell surface constituents with cationic molecules; biosynthesis and crosslinking of cell envelope components; external trapping mechanisms that bind or neutralize the CAMPs by direct secretion of proteins, or the release of CAMPs binding molecules from the host cell surface; membrane efflux pumps; and production of peptidases.

[Interactions and regulation (reference wiring, genes placed by orthology)]
* C18G peptide activates FH971_14385 [phoQ].
* FH971_14385 [phoQ] activates FH971_14380 [phoP].
* FH971_06955 [sapA] binds FH971_06950 [sapB].
* FH971_01415 [cpxA] activates FH971_01420 [cpxR]/FH971_09190 [cpxR].
* FH971_01420 [cpxR]/FH971_09190 [cpxR] induces expression of FH971_17200 [amiABC], FH971_01915 [dsbA] and FH971_03330 [PPIA]/FH971_04030 [PPIA].
* FH971_06940 [sapD] binds FH971_06950 [sapB].
* FH971_06935 [sapF] binds FH971_06945 [sapC].
* FH971_10025 [acrA] group (FH971_10025 [acrA], FH971_10650 [acrA], FH971_11745 [acrA], FH971_14930 [acrA], FH971_18480 [acrA], FH971_20090 [acrA]) binds FH971_10020 [acrB]/FH971_10645 [acrB]/FH971_20085 [acrB].
* The complex of FH971_10025 [acrA] group + FH971_10020 [acrB]/FH971_10645 [acrB]/FH971_20085 [acrB] binds tolC.
* lpxA activates KDO2-lipid A.

[Genes]
* FH971_14385: GHKL domain-containing protein [K07637; EC 2.7.13.3]
* FH971_14380: response regulator transcription factor [K07660]
* FH971_01095: phosphoethanolamine--lipid A transferase [K03760; EC 2.7.8.43]
* FH971_06955: ABC transporter substrate-binding protein [K19226]
* FH971_06950: ABC transporter permease [K19227]
* FH971_06945: ABC transporter permease subunit [K19228]
* FH971_06940: ATP-binding cassette domain-containing protein [K19229]
* FH971_06935: ATP-binding cassette domain-containing protein [K19230]
* FH971_01415: HAMP domain-containing protein [K07640; EC 2.7.13.3]
* FH971_01420: response regulator [K07662]
* FH971_09190: response regulator transcription factor [K07662]
* FH971_17200: AMIN domain-containing protein [K01448; EC 3.5.1.28]
* FH971_01915: thiol:disulfide interchange protein DsbA/DsbL [K03673; EC 1.8.4.15]
* FH971_03330: peptidylprolyl isomerase [K03767; EC 5.2.1.8]
* FH971_04030: peptidyl-prolyl cis-trans isomerase [K03767; EC 5.2.1.8]
* FH971_10025: efflux RND transporter periplasmic adaptor subunit [K03585]
* FH971_10650: efflux RND transporter periplasmic adaptor subunit [K03585]
* FH971_11745: efflux RND transporter periplasmic adaptor subunit [K03585]
* FH971_14930: efflux RND transporter periplasmic adaptor subunit [K03585]
* FH971_18480: efflux RND transporter periplasmic adaptor subunit [K03585]
* FH971_20090: efflux RND transporter periplasmic adaptor subunit [K03585]
* FH971_10020: multidrug efflux protein [K18138]
* FH971_10645: efflux RND transporter permease subunit [K18138]
* FH971_20085: efflux RND transporter permease subunit [K18138]
* tolC (FH971_17305): outer membrane channel protein TolC [K12340]
* lpxA (FH971_13255): acyl-ACP--UDP-N-acetylglucosamine O-acyltransferase [K00677; EC 2.3.1.129]
* mprF (FH971_18525): bifunctional lysylphosphatidylglycerol flippase/synthetase MprF [K14205; EC 2.3.2.3]
